A KEGG organism pathway
Organism: Bifidobacterium lemurum (Prokaryotes > Bacteria > Actinomycetota > Bifidobacterium)
The steps and any description are KEGG's general ones. This genome's genes are matched to them by orthology.

Genes:
* BL8807_11015: peptidylprolyl isomerase [K03767; EC 5.2.1.8]

Name of this pathway: Viral life cycle - HIV-1 - Bifidobacterium lemurum
KEGG pathway blem03250
Class: Genetic Information Processing > Information processing in viruses
